Nitrogen metabolism - Ehrlichia muris
KEGG pathway emr00910
Organism: Ehrlichia muris (Prokaryotes > Bacteria > Alphaproteobacteria > Ehrlichia)
Projected from a reference pathway through KEGG orthologs, so not all of it need apply to this organism.
Class: Metabolism > Energy metabolism

The biological process of the nitrogen cycle is a complex interplay among different microorganisms catalyzing different reactions, where nitrogen is found in various oxidation states ranging from +5 in nitrate to -3 in ammonia. The core nitrogen cycle involves four reduction pathways and two oxidation pathways. Nitrogen fixation is the process of reducing atmospheric molecular nitrogen to ammonia, a biologically useful reduced form incorporated into amino acids and other vital compounds. The ability of fixing atmospheric nitrogen by the nitrogenase enzyme complex is present in restricted prokaryotes (diazotrophs). The other reduction pathways are assimilatory nitrate reduction and dissimilatory nitrate reduction both for conversion to ammonia, and denitrification. Denitrification is a respiration in which nitrate or nitrite is reduced as a terminal electron acceptor under low oxygen or anoxic conditions, producing gaseous nitrogen compounds (N2, NO and N2O) to the atmosphere. The two oxidation pathways are nitrification and anaerobic ammonium oxidation (anammox). Nitrification is the oxidation of ammonia (NH3) with oxygen into nitrite followed by the oxidation of nitrite into nitrate. The first step is performed by ammonia-oxidizing microorganisms (e.g., Nitrosomonas and Nitrosococcus) and the second step by nitrite-oxidizing microorganisms (e.g., Nitrobacter). Anammox is a biochemical process of oxidizing ammonium (NH4+) into dinitrogen gas (N2) using nitrite as an electron acceptor. It occurs in the anammoxosome, a membrane bound compartment inside the cytoplasm, of anammox bacteria (e.g., Planctomycetes).

Reactions:
- Ammonia => L-Glutamine. ATP + L-Glutamate + Ammonia <=> ADP + Orthophosphate + L-Glutamine (R00253, EC 6.3.1.2). Catalysed by glutamine synthetase: glnA (EMUR_00225), EMUR_00695.
- L-Glutamate <=> Ammonia. L-Glutamate + NAD+ + H2O <=> 2-Oxoglutarate + Ammonia + NADH + H+ (R00243, EC 1.4.1.2). Catalysed by glutamate dehydrogenase: EMUR_01570.
